Methane metabolism - Dyadobacter pollutisoli
KEGG pathway dpf00680
Organism: Dyadobacter pollutisoli (Prokaryotes > Bacteria > Bacteroidota > Dyadobacter)
Genes are placed on KEGG's reference pathway by orthology. The organism may not use every step.
Class: Metabolism > Energy metabolism

Formaldehyde assimilation, serine pathway (module M00346, partly present):
Step 1: Glycine => L-Serine. 5,10-Methylenetetrahydrofolate + Glycine + H2O <=> Tetrahydrofolate + L-Serine (R00945, EC 2.1.2.1). Catalysed by glycine hydroxymethyltransferase: ON006_25160.
Step 2: L-Serine => Hydroxypyruvate. Reaction R00588. No gene is listed for this step.
Step 3: Hydroxypyruvate => D-Glycerate. D-Glycerate + NAD+ <=> Hydroxypyruvate + NADH + H+ (R01388, EC 1.1.1.29). Catalysed by glycerate dehydrogenase: ON006_27860.
Step 4: D-Glycerate => 2-Phospho-D-glycerate. Reaction R08572. No gene is listed for this step.
Step 5: 2-Phospho-D-glycerate <=> Phosphoenolpyruvate. 2-Phospho-D-glycerate <=> Phosphoenolpyruvate + H2O (R00658, EC 4.2.1.11). Catalysed by enolase 1/2/3: eno (ON006_28520).
Step 6: Phosphoenolpyruvate => Oxaloacetate. Orthophosphate + Oxaloacetate <=> H2O + Phosphoenolpyruvate + CO2 (R00345, EC 4.1.1.31). Catalysed by phosphoenolpyruvate carboxylase: ON006_25805.
Step 7: Oxaloacetate => (S)-Malate. (S)-Malate + NAD+ <=> Oxaloacetate + NADH + H+ (R00342, EC 1.1.1.37). Catalysed by malate dehydrogenase: mdh (ON006_28950).
Step 8: (S)-Malate => L-Malyl-CoA. Reaction R01256. No gene is listed for this step.
Step 9: L-Malyl-CoA => Glyoxylate. Reaction R00473. No gene is listed for this step.
Step 10: Glyoxylate => Glycine. Reaction R00588. No gene is listed for this step.

Coenzyme M biosynthesis (module M00358, partly present):
Step 1: Phosphoenolpyruvate => (2R)-O-Phospho-3-sulfolactate. (2R)-O-Phospho-3-sulfolactate <=> Sulfite + Phosphoenolpyruvate (R07476, EC 4.4.1.19). Catalysed by phosphosulfolactate synthase: ON006_28870.
Step 2: (2R)-O-Phospho-3-sulfolactate => (2R)-3-Sulfolactate. (2R)-O-Phospho-3-sulfolactate + H2O <=> (2R)-3-Sulfolactate + Orthophosphate (R05789, EC 3.1.3.71). Catalysed by 2-phosphosulfolactate phosphatase: ON006_29380.
Step 3: (2R)-3-Sulfolactate => 3-Sulfopyruvate. (2R)-3-Sulfolactate + NAD+ <=> 3-Sulfopyruvate + NADH + H+ (R07136, EC 1.1.1.37). Catalysed by malate dehydrogenase: mdh.
Step 4: 3-Sulfopyruvate => Sulfoacetaldehyde. Reaction R05774. No gene is listed for this step.
Step 5: Sulfoacetaldehyde => Coenzyme M. Reaction R09153. No gene is listed for this step.

Serine biosynthesis, glycerate-3P => serine (module M00020, partly present):
Step 1: 3-Phospho-D-glycerate => 3-Phosphonooxypyruvate. 3-Phospho-D-glycerate + NAD+ <=> 3-Phosphonooxypyruvate + NADH + H+ (R01513, EC 1.1.1.95). Catalysed by D-3-phosphoglycerate dehydrogenase / 2-oxoglutarate reductase: ON006_07975, serA (ON006_30330).
Step 2: 3-Phosphonooxypyruvate => O-Phospho-L-serine. O-Phospho-L-serine + 2-Oxoglutarate <=> 3-Phosphonooxypyruvate + L-Glutamate (R04173, EC 2.6.1.52). Catalysed by phosphoserine aminotransferase: ON006_30335.
Step 3: O-Phospho-L-serine => L-Serine. Reaction R00582. No gene is listed for this step.

Formaldehyde assimilation, xylulose monophosphate pathway (module M00344, partly present):
Step 1: Formaldehyde => Glycerone. Reaction R01440. No gene is listed for this step.
Step 2: Glycerone => Glycerone phosphate. Reaction R01011. No gene is listed for this step.
Step 3: Glycerone phosphate <=> D-Fructose 1,6-bisphosphate. D-Fructose 1,6-bisphosphate <=> Glycerone phosphate + D-Glyceraldehyde 3-phosphate (R01068, EC 4.1.2.13). Catalysed by fructose-bisphosphate aldolase, class II: ON006_02315, fbaA (ON006_17765).
Step 4: D-Fructose 1,6-bisphosphate => D-Fructose 6-phosphate. D-Fructose 1,6-bisphosphate + H2O <=> D-Fructose 6-phosphate + Orthophosphate (R00762, EC 3.1.3.11). Catalysed by fructose-1,6-bisphosphatase I: fbp (ON006_26730).

Further reactions:
Acetate <=> Acetyl phosphate. ATP + Acetate <=> ADP + Acetyl phosphate (R00315, EC 2.7.2.1). Catalysed by acetate kinase: ON006_05815.
Acetyl phosphate <=> Acetyl-CoA. Acetyl-CoA + Orthophosphate <=> CoA + Acetyl phosphate (R00230, EC 2.3.1.8). Catalysed by phosphate acetyltransferase: pta (ON006_17045).
Acetate <=> Acetyl-CoA. ATP + Acetate + CoA <=> AMP + Diphosphate + Acetyl-CoA (R00235, EC 6.2.1.1). Catalysed by acetyl-CoA synthetase: acs (ON006_18620).
D-Fructose 6-phosphate => D-Fructose 1,6-bisphosphate. ATP + D-Fructose 6-phosphate <=> ADP + D-Fructose 1,6-bisphosphate (R00756, EC 2.7.1.11). Catalysed by 6-phosphofructokinase 1: pfkA (ON006_21185); 6-phosphofructokinase 2: ON006_29490.
L-Serine => 5,10-Methylenetetrahydromethanopterin. L-Serine + 5,6,7,8-Tetrahydromethanopterin <=> 5,10-Methylenetetrahydromethanopterin + Glycine + H2O (R09099, EC 2.1.2.1). Catalysed by glycine hydroxymethyltransferase: ON006_25160.
2-Phospho-D-glycerate <=> 3-Phospho-D-glycerate (R01518, EC 5.4.2.12). Catalysed by 2,3-bisphosphoglycerate-independent phosphoglycerate mutase: gpmI (ON006_28530).
Formaldehyde => Formate. Formaldehyde + NAD+ + H2O <=> Formate + NADH + H+ (R00604, EC 1.2.1.46). Catalysed by glutathione-independent formaldehyde dehydrogenase: fdhA (ON006_06385).
